# Nitrogen metabolism - Micromonospora craniellae
KEGG pathway mcra00910
Organism: Micromonospora craniellae (Prokaryotes > Bacteria > Actinomycetota > Micromonospora)
Derived from the reference map by orthology, which does not show that the pathway is active here.
Class: Metabolism > Energy metabolism

## Assimilatory nitrate reduction, nitrate => ammonia (module M00531, partly present)
1) Nitrate <=> Nitrite. Nitrite + Acceptor + H2O <=> Nitrate + Reduced acceptor (R00798, EC 1.7.99.-). Catalysed by assimilatory nitrate reductase electron transfer subunit: ID554_19375; assimilatory nitrate reductase catalytic subunit: ID554_19380.
2) Nitrite => Ammonia. Ammonia + 3 NAD+ + 2 H2O <=> Nitrite + 3 NADH + 3 H+ (R00787, EC 1.7.1.15). Catalysed by nitrite reductase (NADH) large subunit: nirB (ID554_19370); nitrite reductase (NADH) small subunit: nirD (ID554_19365).

## Further reactions
  Ammonia => L-Glutamine. ATP + L-Glutamate + Ammonia <=> ADP + Orthophosphate + L-Glutamine (R00253, EC 6.3.1.2). Catalysed by glutamine synthetase: glnA (ID554_23245), glnA (ID554_23305).
  L-Glutamate <=> Ammonia. L-Glutamate + NAD+ + H2O <=> 2-Oxoglutarate + Ammonia + NADH + H+ (R00243, EC 1.4.1.2). Catalysed by glutamate dehydrogenase: ID554_20925.
  L-Glutamate <=> Ammonia. L-Glutamate + NADP+ + H2O <=> 2-Oxoglutarate + Ammonia + NADPH + H+ (R00248, EC 1.4.1.13, 1.4.1.4). Catalysed by glutamate dehydrogenase (NADP+): gdhA (ID554_01325); glutamate synthase (NADPH) large chain: gltB (ID554_24250); glutamate synthase (NADPH) small chain: ID554_24255.
  L-Glutamine => L-Glutamate. 2 L-Glutamate + NADP+ <=> L-Glutamine + 2-Oxoglutarate + NADPH + H+ (R00114, EC 1.4.1.13). Catalysed by glutamate synthase (NADPH) large chain: gltB; glutamate synthase (NADPH) small chain: ID554_24255.
  CO2 => HCO3-. HCO3- + H+ <=> CO2 + H2O (R10092, EC 4.2.1.1). Catalysed by carbonic anhydrase: ID554_10320.

## Other genes on the map
  ID554_19395: NarK/NasA family nitrate transporter [K02575]
